Metabolic network seed_Seed71421_1 of Haemophilus influenzae (strain ATCC 51907 / DSM 11121 / KW20 / Rd): one group of reactions.

- ammonia:ferricytochrome-c oxidoreductase (rxn03978): nitrite + 6 Cytochrome c2 <=> NH4(+) + 6 Cytochrome c3 + 2 H2O [cytoplasm]. Genes: peg.1028

Group: Oxidoreductases: acting on other nitrogenous compounds as donors (EC 1.7)
